Pyrimidine salvage in methanogenic archaeon ISO4-H5

Genome GCA_001560915.1 (Thermoplasmatota); 3 of 11 orthologous groups present.

- SsnA, Cytosine deaminase (COG0402; EC 3.5.4.1): AR505_0546 (AMH94267.1, 429 aa), AR505_1344 (AMH95059.1, 337 aa), AR505_1581 (AMH95296.1, 429 aa)
- DeoA, Thymidine phosphorylase (COG0213; EC 2.4.2.4): AR505_0705 (AMH94426.1, 518 aa), AR505_1641 (AMH95356.1, 504 aa)
- NrdA, Ribonucleotide reductase alpha subunit (COG0209; EC 1.17.4.1): AR505_0964 (AMH94685.1, 751 aa)
Not found in this genome: Cdd (COG0295), Upp (COG0035), PyrR (COG2065), Udk (COG0572), NrdB (COG0208), Tdk (COG1435), Udp (COG2820), URH1 (COG1957)
